Lysine degradation II

Organism: Theobroma cacao
Source: Plant Reactome R-TCA-1119365

Inferred computationally, by protein orthology, from the curated rice pathway; names of forms and residue numbers follow that pathway's proteins.

Part of: Amino acid catabolism

Steps, following the curated links (steps without a link are placed after those that make their inputs):

1. NADPH + L-Lys + alpha-ketoglutarate-----> SACN + H2O + NADP+
Inputs: 2OG [mitochondrial matrix] + L-Lys [mitochondrial matrix] + NADPH [mitochondrial matrix]
Outputs: H2O + NADP+ [mitochondrial matrix] + SACN [mitochondrial matrix]
Catalysed by: Homologues of LKR/SDH [mitochondrion], saccharopine dehydrogenase (NADP+, L-lysine-forming) activity (EC 1.5.1.8)
Where:
  2OG = 2-oxoglutarate(2-)
  L-Lys = L-lysinium(1+)
  SACN = L-saccharopinate(1-)
  Homologues of LKR/SDH = any of TCM_037442, TCM_037438

2. Saccharopine ---> 2-aminoadipate-6-semialdehyde
Inputs: H2O + SACN [plastid] + NAD+ [plastid stroma]
Outputs: 2-aminoadipate-6-semialdehyde [plastid] + L-Glu [plastid stroma] + NADH [plastid stroma]
Catalysed by: TCM_040793 [plastid], saccharopine dehydrogenase (NAD+, L-glutamate-forming) activity (EC 1.5.1.9)
Where:
  2-aminoadipate-6-semialdehyde = allysine
  L-Glu = L-glutamate(1-)

3. 2-aminoadipate-6-semialdehyde + NAD + H2O ---> alpha-aminoadipate + NADH
Inputs: H2O + 2-aminoadipate-6-semialdehyde [mitochondrial matrix] + NAD+ [mitochondrial matrix]
Outputs: alpha-aminoadipate [mitochondrial matrix] + NADH [mitochondrial matrix]
Catalysed by: Homologues of aminoadipate semialdehyde dehydrogenase [mitochondrial matrix], L-aminoadipate-semialdehyde dehydrogenase [NAD(P)+] activity (EC 1.2.1.31)
Where:
  alpha-aminoadipate = 2-aminoadipic acid
  Homologues of aminoadipate semialdehyde dehydrogenase = any of TCM_029158, TCM_037512

4. 2-ketoadipate + lipoamide ---> S-glutaryldihydroliopamide + CO2
Inputs: 2-OA + LIPAM
Outputs: S-glutaryldihydrolipoamide + CO2
Compartment: mitochondrial matrix
Catalysed by: Homologues of 2-oxoglutarate dehydrogenase E1 component, oxoglutarate dehydrogenase (succinyl-transferring) activity (EC 1.2.4.2)
Where:
  2-OA = 2-oxoadipate(2-)
  LIPAM = lipoamide
  S-glutaryldihydrolipoamide = S(8)-glutaryldihydrolipoamide
  Homologues of 2-oxoglutarate dehydrogenase E1 component = any of TCM_042829, TCM_042828
Leads to: step 5

5. S-glutaryldihydrolipoamide + succinyl-CoA ----> Glutaryl-CoA + S-succinyldihydrolipoamide
Inputs: S-glutaryldihydrolipoamide + SUCC-CoA
Outputs: S-succinyldihydrolipoamide + GL-CoA
Compartment: mitochondrial matrix
Catalysed by: TCM_030840, dihydrolipoyllysine-residue succinyltransferase activity (EC 2.3.1.61)
Where:
  SUCC-CoA = succinyl-CoA(5-)
  S-succinyldihydrolipoamide = S(8)-succinyldihydrolipoamide
  GL-CoA = glutaryl-CoA(5-)

Genes (8): TCM_029158, TCM_030840, TCM_037438, TCM_037442, TCM_037512, TCM_040793, TCM_042828, TCM_042829